DTDP-L-rhamnose biosynthesis in Thermohalobaculum xanthum

Class: Carbohydrate biosynthesis. Proteins placed by automatic annotation (unreviewed entries).

Member: dTDP-4-dehydrorhamnose 3,5-epimerase (EC 5.1.3.13). Genes: rfbC (H0I76_06895, A0A8J7M728)
  dTDP-4-dehydro-6-deoxy-alpha-D-glucose = dTDP-4-dehydro-beta-L-rhamnose [RHEA:16969]
